# Propanoate metabolism - Pantoea dispersa
KEGG pathway pdip00640
Organism: Pantoea dispersa (Prokaryotes > Bacteria > Enterobacteria > Pantoea)
The steps and any description are KEGG's general ones. This genome's genes are matched to them by orthology.
Only part of this genome's gene assignments is listed here.
Class: Metabolism > Carbohydrate metabolism

## Reactions
Propenoyl-CoA <=> 3-Hydroxypropionyl-CoA. 3-Hydroxypropionyl-CoA <=> Propenoyl-CoA + H2O (R03045, EC 4.2.1.17). Catalysed by 3-hydroxyacyl-CoA dehydrogenase / enoyl-CoA hydratase / 3-hydroxybutyryl-CoA epimerase: fadJ (KFZ74_06535); 3-hydroxyacyl-CoA dehydrogenase / enoyl-CoA hydratase / 3-hydroxybutyryl-CoA epimerase / enoyl-CoA isomerase: fadB (KFZ74_18605).
3-Oxopropanoate => Acetyl-CoA. 3-Oxopropanoate + CoA + NAD+ <=> Acetyl-CoA + CO2 + NADH + H+ (R00705, EC 1.2.1.18, 1.2.1.27). Catalysed by malonate-semialdehyde dehydrogenase (acetylating) / methylmalonate-semialdehyde dehydrogenase: KFZ74_01085.
3-Oxopropanoate => Acetyl-CoA. 3-Oxopropanoate + CoA + NADP+ <=> Acetyl-CoA + CO2 + NADPH + H+ (R00706, EC 1.2.1.18). Catalysed by malonate-semialdehyde dehydrogenase (acetylating) / methylmalonate-semialdehyde dehydrogenase: KFZ74_01085.
(Z)-But-2-ene-1,2,3-tricarboxylate <=> (2S,3R)-3-Hydroxybutane-1,2,3-tricarboxylate. (2S,3R)-3-Hydroxybutane-1,2,3-tricarboxylate <=> (Z)-But-2-ene-1,2,3-tricarboxylate + H2O (R04425, EC 4.2.1.99). Catalysed by aconitate hydratase 2 / 2-methylisocitrate dehydratase: acnB (KFZ74_16415); aconitate hydratase A / 2-methylisocitrate dehydratase: acnA (KFZ74_10035).
(2S,3R)-3-Hydroxybutane-1,2,3-tricarboxylate <=> Succinate. (2S,3R)-3-Hydroxybutane-1,2,3-tricarboxylate <=> Pyruvate + Succinate (R00409, EC 4.1.3.30). Catalysed by isocitrate/methylisocitrate lyase: aceA (KFZ74_18385).
Propanoyl-CoA <=> Propionyladenylate. Propionyladenylate + CoA <=> AMP + Propanoyl-CoA (R00926, EC 6.2.1.1). Catalysed by acetyl-CoA synthetase: acs (KFZ74_17895).
Propionyladenylate <=> Propanoate. ATP + Propanoate <=> Diphosphate + Propionyladenylate (R01354, EC 6.2.1.1). Catalysed by acetyl-CoA synthetase: acs.
Propanoyl phosphate <=> Propanoyl-CoA. Propanoyl-CoA + Orthophosphate <=> Propanoyl phosphate + CoA (R00921, EC 2.3.1.8). Catalysed by phosphate acetyltransferase: pta (KFZ74_06780).
2-Oxobutanoate <=> Propanoyl-CoA. 2-Oxobutanoate + CoA <=> Propanoyl-CoA + Formate (R06987, EC 2.3.1.54). Catalysed by formate C-acetyltransferase: pflB (KFZ74_13205).
Enzyme N6-(dihydrolipoyl)lysine => Enzyme N6-(lipoyl)lysine. Enzyme N6-(dihydrolipoyl)lysine + NAD+ <=> Enzyme N6-(lipoyl)lysine + NADH + H+ (R07618, EC 1.8.1.4). Catalysed by dihydrolipoyl dehydrogenase: lpdA (KFZ74_16425).
Propanoate <=> Propanoyl phosphate. ATP + Propanoate <=> ADP + Propanoyl phosphate (R01353, EC 2.7.2.1). Catalysed by acetate kinase: ackA (KFZ74_06785).
3-Oxopropanoate <=> beta-Alanine. L-Alanine + 3-Oxopropanoate <=> Pyruvate + beta-Alanine (R00907, EC 2.6.1.18). Catalysed by beta-alanine--pyruvate transaminase: KFZ74_21045.
Acetyl-CoA => Malonyl-CoA. ATP + Acetyl-CoA + HCO3- <=> ADP + Orthophosphate + Malonyl-CoA (R00742, EC 6.4.1.2). Catalysed by acetyl-CoA carboxylase, biotin carboxylase subunit: accC (KFZ74_01815); acetyl-CoA carboxylase carboxyl transferase subunit alpha: accA (KFZ74_16110); acetyl-CoA carboxylase carboxyl transferase subunit beta: accD (KFZ74_06660); acetyl-CoA carboxylase biotin carboxyl carrier protein: accB (KFZ74_01820).
(S)-Methylmalonate semialdehyde => Propanoyl-CoA. (S)-Methylmalonate semialdehyde + CoA + NAD+ <=> Propanoyl-CoA + CO2 + NADH + H+ (R00935, EC 1.2.1.27). Catalysed by malonate-semialdehyde dehydrogenase (acetylating) / methylmalonate-semialdehyde dehydrogenase: KFZ74_01085.
Succinate <=> Succinyl-CoA. ATP + Succinate + CoA <=> ADP + Orthophosphate + Succinyl-CoA (R00405, EC 6.2.1.5). Catalysed by succinyl-CoA synthetase alpha subunit: sucD (KFZ74_14145); succinyl-CoA synthetase beta subunit: sucC (KFZ74_14150).
